Organism: Exobacillus caeni. Proteins placed by automatic annotation (unreviewed entries).

Sub-pathway: L-serine from 3-phospho-D-glycerate
Step 1 of 3: phosphoglycerate dehydrogenase (EC 1.1.1.95); 2-oxoglutarate reductase (EC 1.1.1.399). Genes: FCL54_14940 (A0A5R9EZ73), FCL54_19175 (A0A5R9F570)
  (2R)-3-phosphoglycerate + NAD(+) = 3-phosphooxypyruvate + NADH + H(+) [RHEA:12641]
  (R)-2-hydroxyglutarate + NAD(+) = 2-oxoglutarate + NADH + H(+) [RHEA:49612]
Step 2 of 3: phosphoserine transaminase (EC 2.6.1.52). Genes: serC (FCL54_05810, A0A5R9F6D7)
  O-phospho-L-serine + 2-oxoglutarate = 3-phosphooxypyruvate + L-glutamate [RHEA:14329]
  4-(phosphooxy)-L-threonine + 2-oxoglutarate = (R)-3-hydroxy-2-oxo-4-phosphooxybutanoate + L-glutamate [RHEA:16573]

Pathway: L-serine biosynthesis (amino-acid biosynthesis) in Exobacillus caeni.
